Solute transport > carrier-mediated transport > APC superfamily > AAAP family > amino acid transporter (ANT)
Setaria italica, MapMan bin assignment (PLAZA 5.0)

Identifier: 24.2.3.4.4
Parent bin: Solute transport > carrier-mediated transport > APC superfamily > AAAP family

Genes assigned to this bin (3):
- Seita.1G268000
- Seita.2G090200
- Seita.7G200400
